Organism: Petunia axillaris
Source: MapMan bin assignment (PLAZA 5.0)

Genes assigned to this bin (2):
- Peaxi162Scf00047g02240
- Peaxi162Scf00351g00625

MapMan bin: RNA processing > organelle machinery > pre-mRNA splicing > mitochondrial RNA splicing > group-II intron splicing > RNA helicase (PMH)
Identifier: 16.11.4.2.1.4
Parent bin: RNA processing > organelle machinery > pre-mRNA splicing > mitochondrial RNA splicing > group-II intron splicing
